# Patl2
Organism: Rattus norvegicus (translated from human by orthology)
Evidence: text mining, prediction, high-throughput screens or automatic expansion of pathway diagrams; not curated as such by hand
Identifier: D3Z954

Text-mined or predicted regulation:
1. Transcription factors without a cited paper, each regulates transcription of Patl2: A6K2T4, F7EYG9 [ReMap, DoRothEA confidence D]; Ets1, Foxa1, Gata3 [PAZAR, DoRothEA confidence D]